7,8-dihydroneopterin triphosphate biosynthesis in Nocardiopsis metallicus

Class: Cofactor biosynthesis. Proteins placed by automatic annotation (unreviewed entries).

Sub-pathway: 7,8-dihydroneopterin triphosphate from GTP
Step 1 of 1: GTP cyclohydrolase I (EC 3.5.4.16). Genes: folE (HNR07_005739, A0A840WEF1), folE (HNR07_003085, A0A840WPA0)
  GTP + H2O = 7,8-dihydroneopterin 3'-triphosphate + formate + H(+) [RHEA:17473]
